A KEGG organism pathway
Organism: Halomonas chromatireducens (Prokaryotes > Bacteria > other Gammaproteobacteria > Halomonas)
Projected from a reference pathway through KEGG orthologs, so not all of it need apply to this organism.

Genes
- rplA (LOKO_00107): large subunit ribosomal protein L1 [K02863]
- rplJ (LOKO_00108): large subunit ribosomal protein L10 [K02864]
- rplK (LOKO_00106): large subunit ribosomal protein L11 [K02867]
- rplM (LOKO_01168): large subunit ribosomal protein L13 [K02871]
- rplN (LOKO_00127): large subunit ribosomal protein L14 [K02874]
- rplO (LOKO_00136): large subunit ribosomal protein L15 [K02876]
- rplP (LOKO_00124): large subunit ribosomal protein L16 [K02878]
- rplQ (LOKO_00142): large subunit ribosomal protein L17 [K02879]
- rplR (LOKO_00133): large subunit ribosomal protein L18 [K02881]
- rplS (LOKO_03279): large subunit ribosomal protein L19 [K02884]
- rplB (LOKO_00120): large subunit ribosomal protein L2 [K02886]
- rplT (LOKO_00428): large subunit ribosomal protein L20 [K02887]
- rplU (LOKO_00168): large subunit ribosomal protein L21 [K02888]
- rplV (LOKO_00122): large subunit ribosomal protein L22 [K02890]
- rplW (LOKO_00119): large subunit ribosomal protein L23 [K02892]
- rplX (LOKO_00128): large subunit ribosomal protein L24 [K02895]
- rplY (LOKO_01237): large subunit ribosomal protein L25 [K02897]
- rpmA (LOKO_00169): large subunit ribosomal protein L27 [K02899]
- rpmB (LOKO_03005): large subunit ribosomal protein L28 [K02902]
- rpmC (LOKO_00125): large subunit ribosomal protein L29 [K02904]
- rplC (LOKO_00117): large subunit ribosomal protein L3 [K02906]
- rpmD (LOKO_00135): large subunit ribosomal protein L30 [K02907]
- rpmE (LOKO_02938): large subunit ribosomal protein L31 [K02909]
- rpmF (LOKO_01195): large subunit ribosomal protein L32 [K02911]
- rpmG (LOKO_03004): large subunit ribosomal protein L33 [K02913]
- rpmH (LOKO_01087): large subunit ribosomal protein L34 [K02914]
- rpmI (LOKO_00427): large subunit ribosomal protein L35 [K02916]
- rplD (LOKO_00118): large subunit ribosomal protein L4 [K02926]
- rplE (LOKO_00129): large subunit ribosomal protein L5 [K02931]
- rplF (LOKO_00132): large subunit ribosomal protein L6 [K02933]
- rplL (LOKO_00109): large subunit ribosomal protein L7/L12 [K02935]
- rplI (LOKO_02225): large subunit ribosomal protein L9 [K02939]
- rpsA (LOKO_01613): small subunit ribosomal protein S1 [K02945]
- rpsJ (LOKO_00116): small subunit ribosomal protein S10 [K02946]
- rpsK (LOKO_00139): small subunit ribosomal protein S11 [K02948]
- rpsL (LOKO_00112): small subunit ribosomal protein S12 [K02950]
- rpsM (LOKO_00138): small subunit ribosomal protein S13 [K02952]
- rpsN (LOKO_00130): small subunit ribosomal protein S14 [K02954]
- rpsO (LOKO_03415): small subunit ribosomal protein S15 [K02956]
- rpsP (LOKO_03282): small subunit ribosomal protein S16 [K02959]
- rpsQ (LOKO_00126): small subunit ribosomal protein S17 [K02961]
- rpsR (LOKO_02227): small subunit ribosomal protein S18 [K02963]
- rpsS (LOKO_00121): small subunit ribosomal protein S19 [K02965]
- rpsB (LOKO_02981): small subunit ribosomal protein S2 [K02967]
- rpsT (LOKO_00172): small subunit ribosomal protein S20 [K02968]
- rpsU (LOKO_02179): small subunit ribosomal protein S21 [K02970]
- rpsC (LOKO_00123): small subunit ribosomal protein S3 [K02982]
- rpsD (LOKO_00140): small subunit ribosomal protein S4 [K02986]
- rpsE (LOKO_00134): small subunit ribosomal protein S5 [K02988]
- rpsF (LOKO_02228): small subunit ribosomal protein S6 [K02990]
- rpsG (LOKO_00113): small subunit ribosomal protein S7 [K02992]
- rpsH (LOKO_00131): small subunit ribosomal protein S8 [K02994]
- rpsI (LOKO_01169): small subunit ribosomal protein S9 [K02996]

Name of this pathway: Ribosome - Halomonas chromatireducens
KEGG pathway hco03010
Class: Genetic Information Processing > Translation
